Organism: Xenopus laevis. Proteins placed by automatic annotation (unreviewed entries).

Other members. Genes: cyp7a1.L (A0A1L8FZ27), cyp7a1.S (A0A8J0T6Z6)

Pathway: bile acid biosynthesis (lipid metabolism) in Xenopus laevis.
